Organism: Dioscorea dumetorum
Source: MapMan bin assignment (PLAZA 5.0)

Genes assigned to this bin (2):
- DDU405G0020
- DDU801G0049

MapMan bin: Cell wall organisation > hemicellulose > arabinogalactan > modification > beta-1,3-galactosidase (GH43)
Identifier: 21.2.5.2.1
Parent bin: Cell wall organisation > hemicellulose > arabinogalactan > modification
